MapMan bin: RNA biosynthesis > RNA polymerase III-dependent transcription > TFIIIb transcription factor complex > component BDP1
Species: Anthoceros agrestis
Database: MapMan bin assignment (PLAZA 5.0)
Identifier: 15.4.3.2
Parent bin: RNA biosynthesis > RNA polymerase III-dependent transcription > TFIIIb transcription factor complex

Genes assigned to this bin (4):
AagrBONN_evm.TU.Sc2ySwM_340.755, AagrBONN_evm.TU.Sc2ySwM_344.3723, AagrBONN_evm.TU.Sc2ySwM_344.4525, AagrBONN_evm.TU.Sc2ySwM_368.1462
